One subsystem of EMBL GEMs Caldilinea aerophila DSM 14535 NBRC 104270, a genome-scale metabolic model of Caldilinea aerophila DSM 14535 NBRC 104270: 3 reactions and 2 genes.
The model file names no subsystems; reactions are grouped by the subsystem or pathway that their identifiers have in BiGG, VMH, KEGG or MetaCyc, so a group may be only a fragment of its pathway.

1. Raffinose galactohydrolase, EC 3.2.1.22
   H2O + Raffinose → D-Galactose + Sucrose  (cytosol)
   Genes: WP_014431558.1

2. Beta-glucuronidase (tryptophanyl)
   H2O + Tryptophanyl-beta-D-glucuronide → D-Glucuronate + H+ + L-Tryptophan  (cytosol)
   Genes: WP_014434906.1

3. Glucuronosyltransferase (tryptophanyl)
   L-Tryptophan + UDP-D-glucuronate ⇌ UDP + Tryptophanyl-beta-D-glucuronide  (cytosol)

Genes: WP_014434906.1, WP_014431558.1

Subsystem: Galactose metabolism